Path2Models BMID000000140310: Valine, leucine and isoleucine degradation
Organism: Herpetosiphon aurantiacus (strain ATCC 23779 / DSM 785)
28 reactions and 35 genes.
The model assigns no subsystems; reactions are grouped by the KEGG pathway of their KEGG reaction, so a group may be only a fragment of its pathway. Arrows are two-way because the pipeline did not curate directions.

1. R07600, EC 1.2.4.4
   H(+) + [Dihydrolipoyllysine-residue (2-methylpropanoyl)transferase] S-(2-methylpropanoyl)dihydrolipoyllysine + Thiamine diphosphate ⇌ 2-Methyl-1-hydroxypropyl-TPP + Enzyme N6-(lipoyl)lysine  (intracellular)
   Genes: Haur_2591 or Haur_2592

2. R07599, EC 1.2.4.4
   2 H(+) + 3-methyl-2-oxobutanoate + Thiamine diphosphate ⇌ CO(2) + 2-Methyl-1-hydroxypropyl-TPP  (intracellular)
   Genes: Haur_2591 or Haur_2592

3. R07603, EC 1.2.4.4
   2 H(+) + (S)-3-methyl-2-oxovalerate + Thiamine diphosphate ⇌ CO(2) + 2-Methyl-1-hydroxybutyl-TPP  (intracellular)
   Genes: Haur_2591 or Haur_2592 or Haur_4513

4. R07604, EC 1.2.4.4
   H(+) + [Dihydrolipoyllysine-residue (2-methylpropanoyl)transferase] S-(2-methylbutanoyl)dihydrolipoyllysine + Thiamine diphosphate ⇌ 2-Methyl-1-hydroxybutyl-TPP + Enzyme N6-(lipoyl)lysine  (intracellular)
   Genes: Haur_2591 or Haur_2592 or Haur_4513

5. enzyme N6-(dihydrolipoyl)lysine:NAD+ oxidoreductase, EC 1.8.1.4
   H(+) + NADH(2-) + Enzyme N6-(lipoyl)lysine ⇌ dihydrolipoylprotein + NAD(+)  (intracellular)
   Genes: Haur_4513 or Haur_0037 or Haur_0038 or Haur_2593 or Haur_2591 or Haur_2592 or Haur_4634 or Haur_4635 or Haur_4636

6. (S)-2-methylbutanoyl-CoA:enzyme N6-(dihydrolipoyl)lysine S-(2-methylbutanoyl)transferase, EC 2.3.1.168
   dihydrolipoylprotein + 2-methylbutanoyl-CoA ⇌ CoA + [Dihydrolipoyllysine-residue (2-methylpropanoyl)transferase] S-(2-methylbutanoyl)dihydrolipoyllysine  (intracellular)
   Genes: Haur_2591 or Haur_2592 or Haur_4513

7. (S)-Methylmalonate semialdehyde:NAD+ oxidoreductase, EC 1.2.1.3
   H2O + NAD(+) + (S)-methylmalonate semialdehyde ⇌ 2 H(+) + NADH(2-) + methylmalonate(2-)  (intracellular)
   Genes: Haur_1159 or Haur_2524 or Haur_3788 or Haur_3794 or Haur_3867

8. 3-Hydroxy-2-methylpropanoate:NAD+ oxidoreductase, EC 1.1.1.31, 1.1.1.35
   3-hydroxy-2-isobutyrate + NAD(+) ⇌ H(+) + NADH(2-) + (S)-methylmalonate semialdehyde  (intracellular)
   Genes: Haur_1907 or MetaCyc_GHYA_1936_MONOMER

9. L-leucine:NAD+ oxidoreductase (deaminating), EC 1.4.1.9
   H(+) + NADH(2-) + NH4(+) + 4-methyl-2-oxopentanoate ⇌ L-leucine zwitterion + H2O + NAD(+)  (intracellular)
   Genes: Haur_3362 or Haur_4443

10. L-Leucine:2-oxoglutarate aminotransferase, EC 2.6.1.42, 2.6.1.6, 2.6.1.67
   4-methyl-2-oxopentanoate + L-glutamate ⇌ L-leucine zwitterion + 2-oxoglutarate  (intracellular)
   Genes: Haur_3362 or Haur_4443 or MetaCyc_GHYA_3399_MONOMER or MetaCyc_GHYA_4498_MONOMER

11. L-Valine:2-oxoglutarate aminotransferase, EC 2.6.1.42, 2.6.1.6
   3-methyl-2-oxobutanoate + L-glutamate ⇌ L-valine zwitterion + 2-oxoglutarate  (intracellular)
   Genes: Haur_3362 or Haur_4443 or MetaCyc_GHYA_3399_MONOMER or MetaCyc_GHYA_4498_MONOMER

12. L-Isoleucine:2-oxoglutarate aminotransferase, EC 2.6.1.42, 2.6.1.67
   2-oxoglutarate + L-isoleucine zwitterion ⇌ (S)-3-methyl-2-oxovalerate + L-glutamate  (intracellular)
   Genes: Haur_3362 or Haur_4443 or MetaCyc_GHYA_3399_MONOMER or MetaCyc_GHYA_4498_MONOMER

13. L-Isoleucine:oxygen oxidoreductase (deaminating), EC 1.4.3.2
   H2O + L-isoleucine zwitterion + dioxygen ⇌ NH4(+) + hydrogen peroxide + (S)-3-methyl-2-oxovalerate  (intracellular)
   Genes: Haur_3362 or Haur_4443

14. L-Valine:NAD+ oxidoreductase(deaminating), EC 1.4.1.23, 1.4.1.9
   H(+) + NADH(2-) + NH4(+) + 3-methyl-2-oxobutanoate ⇌ L-valine zwitterion + H2O + NAD(+)  (intracellular)
   Genes: Haur_3362 or Haur_4443

15. R07602, EC 1.2.4.4
   H(+) + [Dihydrolipoyllysine-residue (2-methylpropanoyl)transferase] S-(3-methylbutanoyl)dihydrolipoyllysine + Thiamine diphosphate ⇌ 3-Methyl-1-hydroxybutyl-TPP + Enzyme N6-(lipoyl)lysine  (intracellular)
   Genes: Haur_2591 or Haur_2592

16. R07601, EC 1.2.4.4
   2 H(+) + 4-methyl-2-oxopentanoate + Thiamine diphosphate ⇌ CO(2) + 3-Methyl-1-hydroxybutyl-TPP  (intracellular)
   Genes: Haur_2591 or Haur_2592

17. (S)-3-Hydroxy-3-methylglutaryl-CoA hydro-lyase (trans-3-methylglutaconyl-CoA-forming), EC 4.2.1.18
   H2O + 3-methylglutaconyl-CoA ⇌ (3S)-3-hydroxy-3-methylglutaryl-CoA(5-)  (intracellular)
   Genes: Haur_0853

18. acetyl-CoA:acetoacetyl-CoA C-acetyltransferase (thioester-hydrolysing, carboxymethyl-forming), EC 2.3.3.10, 4.1.3.5
   H(+) + CoA + (3S)-3-hydroxy-3-methylglutaryl-CoA(5-) ⇌ acetoacetyl-CoA(4-) + H2O + acetyl-CoA(4-)  (intracellular)
   Genes: Haur_3869

19. Acetyl-CoA:acetyl-CoA C-acetyltransferase, EC 2.3.1.16, 2.3.1.9
   CoA + acetoacetyl-CoA(4-) ⇌ 2 acetyl-CoA(4-)  (intracellular)
   Genes: Haur_0522 or Haur_3870

20. (S)-3-hydroxy-3-methylglutaryl-CoA acetoacetate-lyase (acetyl-CoA-forming), EC 4.1.3.4
   acetoacetate + acetyl-CoA(4-) ⇌ (3S)-3-hydroxy-3-methylglutaryl-CoA(5-)  (intracellular)
   Genes: Haur_0762 or MetaCyc_GHYA_774_MONOMER

21. acetyl-CoA:propanoyl-CoA 2-C-acetyltransferase, EC 2.3.1.16, 2.3.1.9
   CoA + 2-methylacetoacetyl-CoA(4-) ⇌ acetyl-CoA(4-) + propionyl-CoA(4-)  (intracellular)
   Genes: Haur_4388 or Haur_4393

22. Propanoyl-CoA:carbon-dioxide ligase (ADP-forming), EC 6.4.1.3
   H(+) + (S)-methylmalonyl-CoA(5-) + ADP + phosphate ⇌ ATP + bicarbonate + propionyl-CoA(4-)  (intracellular)
   Genes: Haur_3465

23. 3-Methylcrotonoyl-CoA:carbon-dioxide ligase (ADP-forming), EC 6.4.1.4
   H(+) + ADP + phosphate + 3-methylglutaconyl-CoA ⇌ ATP + 3-methylbut-2-enoyl-CoA + bicarbonate  (intracellular)
   Genes: Haur_2628

24. 3-methylbutanoyl-CoA:(acceptor) 2,3-oxidoreductase, EC 1.3.8.4, 1.3.8.7, 1.3.99.10, 1.3.99.3
   H(+) + isovaleryl-CoA + FAD ⇌ H(+) + FADH2 + 3-methylbut-2-enoyl-CoA  (intracellular)
   Genes: Haur_0958

25. (R)-Methylmalonyl-CoA CoA-carbonylmutase, EC 5.4.99.2
   succinyl-CoA(5-) ⇌ (R)-methylmalonyl-CoA(5-)  (intracellular)
   Genes: Haur_3380 or Haur_3987 or Haur_4552

26. Methylmalonyl-CoA epimerase, EC 5.1.99.1
   (R)-methylmalonyl-CoA(5-) ⇌ (S)-methylmalonyl-CoA(5-)  (intracellular)
   Genes: Haur_2006

27. 2-methylpropanoyl-CoA:(acceptor) 2,3-oxidoreductase, EC 1.3.8.1, 1.3.8.7, 1.3.99.-, 1.3.99.12
   AH2 + methacrylyl-CoA ⇌ isobutyryl-CoA + an oxidized electron acceptor  (intracellular)
   Genes: Haur_0958

28. (S)-2-methylbutanoyl-CoA:acceptor 2,3-oxidoreductase, EC 1.3.8.1, 1.3.8.7, 1.3.99.12, 1.3.99.2, 1.3.99.3
   AH2 + 2-methylbut-2-enoyl-CoA ⇌ 2-methylbutanoyl-CoA + an oxidized electron acceptor  (intracellular)
   Genes: Haur_0958

Genes: Haur_4513, Haur_0037, Haur_0038, Haur_2593, Haur_2591, Haur_2592, Haur_4634, Haur_4635, Haur_4636, Haur_0522, Haur_3870, Haur_3869, Haur_0762, MetaCyc_GHYA_774_MONOMER, Haur_0853, Haur_2628, Haur_3362, Haur_4443, MetaCyc_GHYA_3399_MONOMER, MetaCyc_GHYA_4498_MONOMER, Haur_4388, Haur_4393, Haur_3380, Haur_3987, Haur_4552, Haur_2006, Haur_1159, Haur_2524, Haur_3788, Haur_3794, Haur_3867, Haur_1907, MetaCyc_GHYA_1936_MONOMER, Haur_0958, Haur_3465